L-lysine biosynthesis via DAP pathway in Nocardia puris

Class: Amino-acid biosynthesis. Proteins placed by automatic annotation (unreviewed entries).

Sub-pathway: (S)-tetrahydrodipicolinate from L-aspartate
Step 1 of 4: aspartate kinase (EC 2.7.2.4). Genes: DFR74_11741 (A0A366D2C7)
  L-aspartate + ATP = 4-phospho-L-aspartate + ADP [RHEA:23776]
Step 2 of 4: aspartate-semialdehyde dehydrogenase (EC 1.2.1.11). Genes: asd (DFR74_11740, A0A366D2F3)
  L-aspartate 4-semialdehyde + phosphate + NADP(+) = 4-phospho-L-aspartate + NADPH + H(+) [RHEA:24284]
Step 3 of 4: 4-hydroxy-tetrahydrodipicolinate synthase (EC 4.3.3.7). Genes: dapA (DFR74_101584, A0A366E448)
  L-aspartate 4-semialdehyde + pyruvate = (2S,4S)-4-hydroxy-2,3,4,5-tetrahydrodipicolinate + H2O + H(+) [RHEA:34171]
Step 4 of 4: 4-hydroxy-tetrahydrodipicolinate reductase (EC 1.17.1.8). Genes: dapB (DFR74_101593, A0A366E5A3)
  (S)-2,3,4,5-tetrahydrodipicolinate + NADP(+) + H2O = (2S,4S)-4-hydroxy-2,3,4,5-tetrahydrodipicolinate + NADPH + H(+) [RHEA:35331]
  (S)-2,3,4,5-tetrahydrodipicolinate + NAD(+) + H2O = (2S,4S)-4-hydroxy-2,3,4,5-tetrahydrodipicolinate + NADH + H(+) [RHEA:35323]

Sub-pathway: LL-2,6-diaminopimelate from (S)-tetrahydrodipicolinate (succinylase route)
Step 1 of 3: 2,3,4,5-tetrahydropyridine-2,6-dicarboxylate N-succinyltransferase (EC 2.3.1.117). Genes: dapD (DFR74_103307, A0A366DRF8)
  (S)-2,3,4,5-tetrahydrodipicolinate + succinyl-CoA + H2O = (S)-2-succinylamino-6-oxoheptanedioate + CoA [RHEA:17325]

Sub-pathway: DL-2,6-diaminopimelate from LL-2,6-diaminopimelate
Step 1 of 1: diaminopimelate epimerase (EC 5.1.1.7). Genes: dapF (DFR74_101534, A0A366E402)
  (2S,6S)-2,6-diaminopimelate = meso-2,6-diaminopimelate [RHEA:15393]

Sub-pathway: L-lysine from DL-2,6-diaminopimelate
Step 1 of 1: diaminopimelate decarboxylase (EC 4.1.1.20). Genes: lysA (DFR74_12258, A0A366CZS6), lysA (DFR74_11427, A0A366D874)
  meso-2,6-diaminopimelate + H(+) = L-lysine + CO2 [RHEA:15101]
